# Enterococcus faecalis L21

Carbohydrate-active enzymes of this genome, by CAZy family (locus or protein name [GenBank protein]).
Taxonomy ID: 1351
Lineage: cellular organisms; Bacteria; Bacillati; Bacillota; Bacilli; Lactobacillales; Enterococcaceae; Enterococcus
Glycoside Hydrolases (GH) in 48 proteins; GlycosylTransferases (GT) in 26 proteins; Polysaccharide Lyases (PL) in 1 proteins; Carbohydrate Esterases (CE) in 4 proteins; Auxiliary Activitys (AA) in 2 proteins; Carbohydrate-Binding Modules (CBM) in 9 proteins

GH1 (7): JZP78_11960 (GenA) [QUE56402.1]; JZP78_06605 [QUE57907.1]; JZP78_12055 [QUE56421.1]; JZP78_12060 [QUE56422.1]; JZP78_08010 [QUE55680.1]; JZP78_09175 [QUE55878.1]; JZP78_02925 [QUE57214.1]
GH2 (1): JZP78_02415 (EbgA) [QUE57115.1]
GH3 (1): JZP78_08035 [QUE55684.1]
GH4 (1): JZP78_07205 [QUE55532.1]
GH13 (3): JZP78_07510 [QUE55590.1]; JZP78_07505 [QUE55589.1]; JZP78_06625 [QUE57910.1]
GH18 (2): JZP78_11880 [QUE56387.1]; JZP78_01975 [QUE57031.1]
GH18+GH20 (1): JZP78_12905 [QUE56553.1]
GH23 (1): JZP78_07010 [QUE55495.1]
GH25 (2): JZP78_04210 [QUE57459.1]; JZP78_04640 [QUE57535.1]
GH25+CBM50+CBM50 (1): JZP78_10470 [QUE56118.1]
GH31+CBM32 (1): JZP78_05585 [QUE57710.1]
GH32 (1): JZP78_06620 [QUE57966.1]
GH35 (1): JZP78_05670 [QUE57727.1]
GH38 (1): JZP78_06130 [QUE57814.1]
GH63 (1): JZP78_13085 (YgjK) [QUE56586.1]
GH65 (2): JZP78_09505 [QUE55937.1]; JZP78_00660 [QUE56788.1]
GH73 (3): JZP78_05590 [QUE57711.1]; JZP78_03790 [QUE57379.1]; JZP78_12285 [QUE56437.1]
GH73+CBM50 (1): JZP78_06705 [QUE55437.1]
GH73+CBM50+CBM50 (1): JZP78_02790 [QUE57187.1]
GH73+CBM50+CBM50+CBM50+CBM50+CBM50+CBM50 (1): JZP78_10215 [QUE56069.1]
GH88 (1): JZP78_03925 [QUE57405.1]
GH92 (1): JZP78_04015 [QUE57422.1]
GH94 (1): JZP78_08030 [QUE55683.1]
GH101 (1): JZP78_05695 [QUE57732.1]
GH105 (1): JZP78_11580 [QUE56329.1]
GH125 (1): JZP78_06125 [QUE57813.1]
GH126 (1): JZP78_09870 [QUE56005.1]
GH136 (1): JZP78_03955 [QUE57411.1]
GH154 (1): JZP78_03920 [QUE57404.1]
GH170 (3): JZP78_10090 [QUE56045.1]; JZP78_06940 [QUE55482.1]; JZP78_03465 [QUE57319.1]
GHnc (1): JZP78_11295 [QUE56278.1]
GT2 (10): JZP78_04155 [QUE57448.1]; JZP78_04215 [QUE57460.1]; JZP78_01745 [QUE56993.1]; JZP78_04130 [QUE57444.1]; JZP78_03330 [QUE57293.1]; JZP78_04250 [QUE57467.1]; JZP78_09855 [QUE56002.1]; JZP78_04180 [QUE57453.1]; JZP78_04205 [QUE57458.1]; JZP78_04120 [QUE57442.1]
GT2+GT2 (1): JZP78_04185 [QUE57454.1]
GT4 (2): JZP78_01850 (BgsB) [QUE57007.1]; JZP78_01845 (BgsA) [QUE57006.1]
GT8 (2): JZP78_05645 [QUE57722.1]; JZP78_05640 [QUE57721.1]
GT14 (1): JZP78_04230 [QUE57463.1]
GT26 (1): JZP78_08345 [QUE55744.1]
GT28 (1): JZP78_09300 (MurG) [QUE55902.1]
GT51 (3): JZP78_05975 [QUE57784.1]; JZP78_08470 [QUE55767.1]; JZP78_10915 [QUE56203.1]
GT119 (4): JZP78_03365 [QUE57300.1]; JZP78_07750 [QUE55631.1]; JZP78_03195 [QUE57267.1]; JZP78_07745 [QUE55630.1]
GTnc (1): JZP78_04125 [QUE57443.1]
CE4 (1): JZP78_05430 [QUE57679.1]
CE7 (1): JZP78_08045 [QUE55686.1]
CE9 (2): JZP78_01170 (NagA) [QUE56885.1]; JZP78_07665 (NagA) [QUE55616.1]
AA10 (2): JZP78_11875 [QUE56386.1]; JZP78_00290 [QUE56719.1]
CBM32+PL8 (1): JZP78_01225 [QUE56896.1]
CBM34+GH13 (1): JZP78_07515 [QUE55591.1]
CBM50 (2): JZP78_06885 [QUE55472.1]; JZP78_11515 [QUE56317.1]